Pathway: RNA degradation - Aureimonas sp. SA4125
KEGG pathway auz03018
Organism: Aureimonas sp. SA4125 (Prokaryotes > Bacteria > Alphaproteobacteria > Aureimonas)
Genes are placed on KEGG's reference pathway by orthology. The organism may not use every step.
Class: Genetic Information Processing > Folding, sorting and degradation

The correct processing, quality control and turnover of cellular RNA molecules are critical to many aspects in the expression of genetic information. In eukaryotes, two major pathways of mRNA decay exist and both pathways are initiated by poly(A) shortening of the mRNA. In the 5' to 3' pathway, this is followed by decapping which then permits the 5' to 3' exonucleolytic degradation of transcripts. In the 3' to 5' pathway, the exosome, a large multisubunit complex, plays a key role. The exosome exists in archaeal cells, too. In bacteria, endoribonuclease E, a key enzyme involved in RNA decay and processing, organizes a protein complex called degradosome. RNase E or R interacts with the phosphate-dependent exoribonuclease polynucleotide phosphorylase, DEAD-box helicases, and additional factors in the RNA-degrading complex.

## Genes
- rppH (Sa4125_41530): RNA pyrophosphohydrolase [K08311; EC 3.6.1.-]
- rne (Sa4125_20470): ribonuclease E [K08300; EC 3.1.26.12]
- eno (Sa4125_22220): enolase [K01689; EC 4.2.1.11]
- pnp (Sa4125_46330): polyribonucleotide nucleotidyltransferase [K00962; EC 2.7.7.8]
- Sa4125_34470: hypothetical protein [K11927; EC 5.6.2.7]
- rnr (Sa4125_20190): ribonuclease R [K12573; EC 3.1.13.1]
- Sa4125_09740: DEAD/DEAH box helicase [K05592; EC 5.6.2.7]
- Sa4125_02500: ATP-dependent DNA helicase RecQ [K03654; EC 5.6.2.4]
- rho (Sa4125_43910): transcription termination factor Rho [K03628]
- Sa4125_20030: MBL fold metallo-hydrolase [K12574; EC 3.1.-.-]
- dnaK (Sa4125_45060): chaperone protein DnaK [K04043]
- groL (Sa4125_03510): 60 kDa chaperonin [K04077; EC 5.6.1.7]
- hfq (Sa4125_22040): RNA-binding protein Hfq [K03666]
- ppk (Sa4125_13440): polyphosphate kinase [K00937; EC 2.7.4.1]
- Sa4125_44350: polyphosphate kinase 2 [K22468; EC 2.7.4.34]
- Sa4125_33810: cytidine(C)-cytidine(C)-adenosine (A)]-adding enzyme [K00970; EC 2.7.7.19]
